Selenocysteinyl-tRNA(Sec) biosynthesis in Rhodanobacter glycinis

Class: Aminoacyl-tRNA biosynthesis. Proteins placed by automatic annotation (unreviewed entries).

Sub-pathway: L-seryl-tRNA(Sec) from L-serine and tRNA(Sec)
Step 1 of 1: serine--tRNA ligase (EC 6.1.1.11). Genes: serS (SAMN05192579_1252, A0A1I4GFS2), serS (EAH88_14945, A0A502BZU7)
  tRNA(Ser) + L-serine + ATP = L-seryl-tRNA(Ser) + AMP + diphosphate + H(+) [RHEA:12292]
  tRNA(Sec) + L-serine + ATP = L-seryl-tRNA(Sec) + AMP + diphosphate + H(+) [RHEA:42580]
